EMBL GEMs Lactobacillus sucicola DSM 21376 JCM 15457: Glycolysis / Gluconeogenesis
Organism: Lactobacillus sucicola DSM 21376 JCM 15457
19 reactions and 23 genes.
The model file names no subsystems; reactions are grouped by the subsystem or pathway that their identifiers have in BiGG, VMH, KEGG or MetaCyc, so a group may be only a fragment of its pathway.

1. Alcohol dehydrogenase (ethanol, NADP) (ALCD2y), EC 1.1.1.1, 1.1.1.184, 1.1.1.2
   Ethanol + NADP+ ⇌ Acetaldehyde + H+ + NADPH  (cytosol)

2. Enolase (ENO), EC 4.2.1.11
   D-Glycerate 2-phosphate ⇌ H2O + Phosphoenolpyruvate  (cytosol)
   Genes: WP_034987764.1

3. Pyruvate kinase (PYK), EC 2.7.1.40
   ADP + H+ + Phosphoenolpyruvate → ATP + Pyruvate  (cytosol)
   Genes: WP_034986935.1

4. L-lactate dehydrogenase (LDH_L), EC 1.1.1.27
   L-Lactate + NAD+ ⇌ H+ + NADH + Pyruvate  (cytosol)
   Genes: WP_034989730.1 or WP_034989841.1

5. Pyruvate dehydrogenase (PDH), EC 2.3.1.12
   CoA + NAD+ + Pyruvate → Acetyl-CoA + CO2 + NADH  (cytosol)
   Genes: (WP_034988473.1 and WP_034989492.1 and WP_034989494.1) or (WP_034988473.1 and WP_034989490.1 and WP_034989492.1 and WP_034989494.1)

6. Glucose 6 phosphate isomerase (G6PI3), EC 5.3.1.9
   Beta D glucose 6 phosphate ⇌ D-Fructose 6-phosphate  (cytosol)

7. Phosphofructokinase (PFK), EC 2.7.1.11
   ATP + D-Fructose 6-phosphate → ADP + D-Fructose 1,6-bisphosphate + H+  (cytosol)
   Genes: WP_034986932.1

8. Fructose-bisphosphate aldolase (FBA), EC 4.1.2.13
   D-Fructose 1,6-bisphosphate ⇌ Dihydroxyacetone phosphate + Glyceraldehyde 3-phosphate  (cytosol)
   Genes: WP_034989930.1

9. Triose-phosphate isomerase (TPI), EC 5.3.1.1
   Dihydroxyacetone phosphate ⇌ Glyceraldehyde 3-phosphate  (cytosol)
   Genes: WP_034987336.1 or WP_034987763.1

10. Glyceraldehyde-3-phosphate dehydrogenase (GAPD), EC 1.2.1.59
   Glyceraldehyde 3-phosphate + NAD+ + Phosphate ⇌ 3-Phospho-D-glyceroyl phosphate + H+ + NADH  (cytosol)
   Genes: WP_034987759.1

11. Phosphoglycerate kinase (PGK), EC 2.7.2.3
   3-Phospho-D-glycerate + ATP ⇌ 3-Phospho-D-glyceroyl phosphate + ADP  (cytosol)
   Genes: WP_034987760.1

12. Fructose-bisphosphatase (FBP), EC 3.1.3.11
   D-Fructose 1,6-bisphosphate + H2O → D-Fructose 6-phosphate + Phosphate  (cytosol)
   Genes: WP_034988521.1

13. Glucose-6-phosphate isomerase (PGI), EC 5.3.1.9
   D-Glucose 6-phosphate ⇌ D-Fructose 6-phosphate  (cytosol)
   Genes: WP_034989920.1

14. Phosphoglycerate mutase (PGM), EC 5.4.2.12
   D-Glycerate 2-phosphate ⇌ 3-Phospho-D-glycerate  (cytosol)
   Genes: WP_034987134.1 or WP_034988239.1 or WP_034988505.1 or WP_034988528.1

15. Glucose-6-phosphate phosphatase (G6PP), EC 3.1.3.9
   D-Glucose 6-phosphate + H2O → D-Glucose + Phosphate  (cytosol)
   Genes: WP_034988133.1

16. Hexokinase (D-glucose:ATP) (HEX1), EC 2.7.1.2
   ATP + D-Glucose → ADP + D-Glucose 6-phosphate + H+  (cytosol)
   Genes: WP_034986576.1

17. Glycogen phosphorylase (GLCP)
   Glycogen + Phosphate → D-Glucose 1-phosphate  (cytosol)

18. Glucose-1-phosphate adenylyltransferase (GLGC), EC 2.7.7.27
   ATP + D-Glucose 1-phosphate + H+ → ADPglucose + Diphosphate  (cytosol)
   Genes: WP_034989753.1

19. Glycogen synthase (ADPGlc) (GLCS1), EC 2.4.1.21
   ADPglucose → ADP + Glycogen + H+  (cytosol)

Genes: WP_034987764.1, WP_034989930.1, WP_034988521.1, WP_034988133.1, WP_034987759.1, WP_034989753.1, WP_034986576.1, WP_034989730.1, WP_034989841.1, WP_034988473.1, WP_034989492.1, WP_034989494.1, WP_034989490.1, WP_034986932.1, WP_034989920.1, WP_034987760.1, WP_034987134.1, WP_034988239.1, WP_034988505.1, WP_034988528.1, WP_034986935.1, WP_034987336.1, WP_034987763.1